A KEGG organism pathway
Organism: Formica exsecta (narrow-headed ant) (Eukaryotes > Animals > Insects > Hymenoptera)
Projected from a reference pathway through KEGG orthologs, so not all of it need apply to this organism.

Interactions and regulation (reference wiring, genes placed by orthology)
- Key: -> activation, -| inhibition, => induced expression, =| repressed expression, --- binding, -+- dissociation, ..> indirect effect, -/- lost interaction, ... state change.
- 115243415 [ATR] phosphorylates Fancm and FANCI
- 115243415 [ATR] phosphorylates 115234942 [BRCA1]
- the complex of Usp1 + 115234932 [WDR48]/115237293 [WDR48] -| Fancl
- The complex of Fancm + Fancl ubiquitinates FANCI
- the complex of Blm + 115243207 [RMI1] + Top3alpha/Top3beta --- Fancm; RPA2 group (RPA2, 115240395 [RFA1], 115245982 [RFA1], 115236850 [RPA3])
- 115238449 [BRIP1] --- 115239795 [BRCA2]
- 115238449 [BRIP1] -> the complex of Mlh1 + Pms2
- 115239795 [BRCA2] -> spn-A
- 115240392 [FAN1] -> the complex of Mlh1 + Pms2

Genes
- 115243415: serine/threonine-protein kinase ATR isoform X1 [K06640; EC 2.7.11.1]
- Fancm (115241055): Fanconi anemia group M protein isoform X1 [K10896]
- Fancl (115242070): E3 ubiquitin-protein ligase FANCL isoform X1 [K10606; EC 2.3.2.27]
- 115234932: WD repeat-containing protein 48-like [K15361]
- 115237293: WD repeat-containing protein 48-like [K15361]
- Usp1 (115244027): ubiquitin carboxyl-terminal hydrolase 1 [K11832; EC 3.4.19.12]
- FANCI (115238983): Fanconi anemia group I protein isoform X1 [K10895]
- 115239795: breast cancer type 2 susceptibility protein homolog isoform X1 [K08775]
- spn-A (115235895): DNA repair protein RAD51 homolog 1 [K04482]
- 115234942: breast cancer type 1 susceptibility protein homolog isoform X1 [K10605; EC 2.3.2.27]
- 115238449: Fanconi anemia group J protein-like isoform X1 [K15362; EC 5.6.2.3]
- 115240392: fanconi-associated nuclease 1-like isoform X1 [K15363; EC 3.1.21.-, 3.1.4.1]
- Mlh1 (115241484): DNA mismatch repair protein Mlh1 isoform X1 [K08734]
- Pms2 (115240839): mismatch repair endonuclease PMS2 [K10858]
- Rev1 (115233784): DNA repair protein REV1 isoform X1 [K03515; EC 2.7.7.-]
- DNApol-zeta (115234502): LOW QUALITY PROTEIN: uncharacterized protein LOC115234502 [K02350; EC 2.7.7.7]
- DNApol-eta (115237766): DNA polymerase eta [K03509; EC 2.7.7.7]
- PolI (115243571): DNA polymerase iota [K03510; EC 2.7.7.7]
- 115243207: recQ-mediated genome instability protein 1-like isoform X1 [K10990]
- Top3alpha (115235952): DNA topoisomerase 3-alpha [K03165; EC 5.6.2.1]
- Top3beta (115245963): DNA topoisomerase 3-beta-1 [K03165; EC 5.6.2.1]
- Blm (115238392): Bloom syndrome protein homolog isoform X1 [K10901; EC 5.6.2.4]
- 115240395: replication protein A 70 kDa DNA-binding subunit-like [K07466]
- 115245982: replication protein A 70 kDa DNA-binding subunit-like isoform X1 [K07466]
- RPA2 (115243481): replication protein A 32 kDa subunit [K10739]
- 115236850: uncharacterized protein LOC115236850 [K10740]
- mus81 (115243721): LOW QUALITY PROTEIN: crossover junction endonuclease MUS81 [K08991; EC 3.1.22.-]
- mms4 (115240645): crossover junction endonuclease EME1 [K10882; EC 3.1.22.-]
- mei-9 (115235893): DNA repair endonuclease XPF [K10848; EC 3.1.-.-]
- Ercc1 (115233153): DNA excision repair protein ERCC-1 [K10849]
- slx1 (115238352): structure-specific endonuclease subunit slx1 [K15078; EC 3.6.1.-]
- 115237462: uncharacterized protein LOC115237462 isoform X1 [K10484]

Name of this pathway: Fanconi anemia pathway - Formica exsecta (narrow-headed ant)
KEGG pathway fex03460
Class: Genetic Information Processing > Replication and repair

The Fanconi anemia pathway is required for the efficient repair of damaged DNA, especially interstrand cross-links (ICLs). DNA ICL is directly recognized by FANCM and associated proteins, that recruit the FA core complex. The FA core complex monoubiquitinates FANCD2 and FANCI. The monoubiquitinated FANCD2/FANCI becomes an active form and interacts with a series of DNA repair proteins and facilitates downstream repair pathways. Fanconi anemia is caused by mutations in one of at least 13 FA genes and is characterized by congenital growth abnormalities, bone marrow failure and cancer predisposition.
